Tetrahydrofolate biosynthesis in Ooceraea biroi

Class: Cofactor biosynthesis. Proteins placed by automatic annotation (unreviewed entries).

Sub-pathway: 5,6,7,8-tetrahydrofolate from 7,8-dihydrofolate
Step 1 of 1: dihydrofolate reductase (EC 1.5.1.3). Genes: X777_05986 (A0A026WER7)
  (6S)-5,6,7,8-tetrahydrofolate + NADP(+) = 7,8-dihydrofolate + NADPH + H(+) [RHEA:15009]
